Lysine biosynthesis in Methanogenium organophilum DSM 3596

Genome GCF_026684035.1 (Euryarchaeota); 8 of 12 orthologous groups present.

- MetL1, Aspartate kinase (COG0527; EC 2.7.2.4): OU421_RS05755 (WP_268187873.1, 460 aa)
  L-aspartate + ATP = 4-phospho-L-aspartate + ADP
- Asd, Aspartate-semialdehyde dehydrogenase (COG0136; EC 1.2.1.11): OU421_RS10710 (WP_268186082.1, 338 aa)
  L-aspartate 4-semialdehyde + phosphate + NADP(+) = 4-phospho-L-aspartate + NADPH + H(+)
- DapA, 4-hydroxy-tetrahydrodipicolinate synthase (COG0329; EC 4.3.3.7): OU421_RS10695 (WP_268186079.1, 291 aa)
  L-aspartate 4-semialdehyde + pyruvate = (2S,4S)-4-hydroxy-2,3,4,5-tetrahydrodipicolinate + H2O + H(+)
- DapB, 4-hydroxy-tetrahydrodipicolinate reductase (COG0289; EC 1.17.1.8): OU421_RS10700 (WP_268186080.1, 252 aa)
  (1) (S)-2,3,4,5-tetrahydrodipicolinate + NAD(+) + H2O = (2S,4S)-4-hydroxy-2,3,4,5-tetrahydrodipicolinate + NADH + H(+). (2) (S)-2,3,4,5-tetrahydrodipicolinate + NADP(+) + H2O = (2S,4S)-4-hydroxy-2,3,4,5-tetrahydrodipicolinate + NADPH + H(+)
- DapF, Diaminopimelate epimerase (COG0253; EC 5.1.1.7): OU421_RS09535 (WP_268185867.1, 273 aa)
  (2S,6S)-2,6-diaminopimelate = meso-2,6-diaminopimelate
- LysA, Diaminopimelate decarboxylase (COG0019; EC 4.1.1.20): OU421_RS00125 (WP_268186547.1, 435 aa)
  meso-2,6-diaminopimelate + H(+) = L-lysine + CO2
- ARO8, 2-aminoadipate aminotransferase (COG1167; EC 2.6.1.39): OU421_RS01475 (WP_268186819.1, 396 aa), OU421_RS07505 (WP_268185453.1, 392 aa)
  L-2-aminoadipate + 2-oxoglutarate = 2-oxoadipate + L-glutamate
- LysX, LysW-2-aminoadipate ligase (COG0189; EC 6.3.2.43): OU421_RS10820 (WP_268186102.1, 263 aa), OU421_RS11895 (WP_268186321.1, 310 aa)
  [amino-group carrier protein]-C-terminal-L-glutamate + L-2-aminoadipate + ATP = [amino-group carrier protein]-C-terminal-N-(1,4-dicarboxybutan-1-yl)-L-glutamine + ADP + phosphate + H(+)
Not found in this genome: DapD (COG2171), AbgB (COG1473), Lys2b (COG3320), Saccharopine reductase (COG1748)
